Pathway: Lipoic acid metabolism - Carnobacterium maltaromaticum
KEGG pathway cml00785
Organism: Carnobacterium maltaromaticum (Prokaryotes > Bacteria > Bacilli > Carnobacterium)
Projected from a reference pathway through KEGG orthologs, so not all of it need apply to this organism.
Class: Metabolism > Metabolism of cofactors and vitamins

[Pyruvate oxidation, pyruvate => acetyl-CoA (module M00307, complete in this genome)]
1. Pyruvate + Thiamin diphosphate => 2-(alpha-Hydroxyethyl)thiamine diphosphate. Pyruvate + Thiamin diphosphate <=> 2-(alpha-Hydroxyethyl)thiamine diphosphate + CO2 (R00014, EC 1.2.4.1). Catalysed by pyruvate dehydrogenase E1 component subunit alpha: pdhA (BN424_1367); pyruvate dehydrogenase E1 component subunit beta: pdhB (BN424_1368).
2. 2-(alpha-Hydroxyethyl)thiamine diphosphate + Enzyme N6-(lipoyl)lysine <=> [Dihydrolipoyllysine-residue acetyltransferase] S-acetyldihydrolipoyllysine + Thiamin diphosphate (R03270, EC 1.2.4.1). Catalysed by pyruvate dehydrogenase E1 component subunit alpha: pdhA; pyruvate dehydrogenase E1 component subunit beta: pdhB.
3. [Dihydrolipoyllysine-residue acetyltransferase] S-acetyldihydrolipoyllysine => Acetyl-CoA + Enzyme N6-(dihydrolipoyl)lysine. Acetyl-CoA + Enzyme N6-(dihydrolipoyl)lysine <=> CoA + [Dihydrolipoyllysine-residue acetyltransferase] S-acetyldihydrolipoyllysine (R02569, EC 2.3.1.12). Catalysed by pyruvate dehydrogenase E2 component (dihydrolipoyllysine-residue acetyltransferase): pdhC (BN424_1369).
- Alternative to steps 1-3: Pyruvate => Acetyl-CoA. Pyruvate + CoA + NAD+ <=> Acetyl-CoA + CO2 + NADH + H+ (R00209, EC 1.2.1.104). Catalysed by pyruvate dehydrogenase E1 component subunit alpha: pdhA; pyruvate dehydrogenase E1 component subunit beta: pdhB; dihydrolipoyl dehydrogenase: lpdA (BN424_1370); pyruvate dehydrogenase E2 component (dihydrolipoyllysine-residue acetyltransferase): pdhC. Alternatively: 2 Reduced ferredoxin + Acetyl-CoA + CO2 + 2 H+ <=> 2 Oxidized ferredoxin + Pyruvate + CoA (R01196, EC 1.2.7.1). Catalysed by pyruvate-ferredoxin/flavodoxin oxidoreductase: nifJ (BN424_3081). Alternatively: Pyruvate + CoA + Oxidized flavodoxin <=> Acetyl-CoA + CO2 + Reduced flavodoxin (R10866, EC 1.2.8.1). Catalysed by pyruvate-ferredoxin/flavodoxin oxidoreductase: nifJ.
4. Enzyme N6-(dihydrolipoyl)lysine <=> Enzyme N6-(lipoyl)lysine. Enzyme N6-(dihydrolipoyl)lysine + NAD+ <=> Enzyme N6-(lipoyl)lysine + NADH + H+ (R07618, EC 1.8.1.4). Catalysed by dihydrolipoyl dehydrogenase: lpdA.

[Further reactions]
- Dihydrolipoylprotein => Enzyme N6-(dihydrolipoyl)lysine. Dihydrolipoylprotein + Lipoyl-carrier protein E2 <=> Glycine cleavage system H + Enzyme N6-(dihydrolipoyl)lysine (R12432, EC 2.3.1.204). Catalysed by lipoyl-[GcvH]:protein N-lipoyltransferase: BN424_2855.
- Dihydrolipoylprotein <=> Lipoylprotein. Dihydrolipoylprotein + NAD+ <=> Lipoylprotein + NADH + H+ (R03815, EC 1.8.1.4). Catalysed by dihydrolipoyl dehydrogenase: lpdA.
- (R)-Lipoate => Lipoyl-AMP. ATP + (R)-Lipoate <=> Diphosphate + Lipoyl-AMP (R07770, EC 6.3.1.20). Catalysed by lipoate---protein ligase: lplA (BN424_2396).
- Octanoic acid => [Lipoyl-carrier protein E2]-N6-octanoyl-L-lysine. ATP + Octanoic acid + Lipoyl-carrier protein E2 <=> [Lipoyl-carrier protein E2]-N6-octanoyl-L-lysine + AMP + Diphosphate (R12429, EC 6.3.1.20). Catalysed by lipoate---protein ligase: lplA.
- (R)-Lipoate => Lipoylprotein. ATP + (R)-Lipoate + Glycine cleavage system H <=> Lipoylprotein + AMP + Diphosphate (R12433, EC 6.3.1.20). Catalysed by lipoate---protein ligase: lplA.
- Dihydrolipoate => Dihydrolipoyl-AMP. ATP + Dihydrolipoate <=> Dihydrolipoyl-AMP + Diphosphate (R12434). Catalysed by lipoate---protein ligase: lplA.
- (R)-Lipoate => Enzyme N6-(lipoyl)lysine. ATP + (R)-Lipoate + Lipoyl-carrier protein E2 <=> Enzyme N6-(lipoyl)lysine + AMP + Diphosphate (R12449, EC 6.3.1.20). Catalysed by lipoate---protein ligase: lplA.

[Other genes on the map]
- gcvH (BN424_951): glycine cleavage H-family protein [K02437]

[Modules complete in this genome]
- Pyruvate oxidation, pyruvate => acetyl-CoA (M00307)
